N(7)-methylguanine-tRNA biosynthesis in Mycoplasma phocoenae

Class: tRNA modification. Proteins placed by automatic annotation (unreviewed entries).

Member: tRNA (guanine(46)-N(7))-methyltransferase (EC 2.1.1.33). Genes: trmB (HGG69_00960, A0A858U6K4)
  guanosine(46) in tRNA + S-adenosyl-L-methionine = N(7)-methylguanosine(46) in tRNA + S-adenosyl-L-homocysteine [RHEA:42708]
